Protein glycosylation in Leucosporidium creatinivorum

Class: Protein modification. Proteins placed by automatic annotation (unreviewed entries).

Member: UDP-N-acetylglucosamine--dolichyl-phosphate N-acetylglucosaminephosphotransferase (EC 2.7.8.15). Genes: BCR35DRAFT_303619 (A0A1Y2FGC9)
  a di-trans,poly-cis-dolichyl phosphate + UDP-N-acetyl-alpha-D-glucosamine = an N-acetyl-alpha-D-glucosaminyl-diphospho-di-trans,poly-cis-dolichol + UMP [RHEA:13289]
Member: dolichyl-phosphate-mannose--protein mannosyltransferase (EC 2.4.1.109). Genes: BCR35DRAFT_112473 (A0A1Y2F2I6), BCR35DRAFT_348995 (A0A1Y2G3W7)
  a di-trans,poly-cis-dolichyl beta-D-mannosyl phosphate + L-seryl-[protein] = 3-O-(alpha-D-mannosyl)-L-seryl-[protein] + a di-trans,poly-cis-dolichyl phosphate + H(+) [RHEA:17377]
  a di-trans,poly-cis-dolichyl beta-D-mannosyl phosphate + L-threonyl-[protein] = 3-O-(alpha-D-mannosyl)-L-threonyl-[protein] + a di-trans,poly-cis-dolichyl phosphate + H(+) [RHEA:53396]
Member: dolichyl-phosphate beta-D-mannosyltransferase (EC 2.4.1.83). Genes: BCR35DRAFT_323040 (A0A1Y2G3E3)
  a di-trans,poly-cis-dolichyl phosphate + GDP-alpha-D-mannose = a di-trans,poly-cis-dolichyl beta-D-mannosyl phosphate + GDP [RHEA:21184]
Member: dolichyl-diphosphooligosaccharide--protein glycotransferase (EC 2.4.99.18). Genes: BCR35DRAFT_298070 (A0A1Y2G5H8)
  a di-trans,poly-cis-dolichyl diphosphooligosaccharide + L-asparaginyl-[protein] = N(4)-(oligosaccharide-(1->4)-N-acetyl-beta-D-glucosaminyl-(1->4)-N-acetyl-beta-D-glucosaminyl)-L-asparaginyl-[protein] + a di-trans,poly-cis-dolichyl diphosphate + H(+) [RHEA:22980]
Member: GDP-Man:Man1GlcNAc2-PP-dolichol alpha-1,3-mannosyltransferase (EC 2.4.1.132); GDP-Man:Man2GlcNAc2-PP-dolichol alpha-1,6-mannosyltransferase (EC 2.4.1.257). Genes: BCR35DRAFT_306324 (A0A1Y2EVQ5)
  a beta-D-Man-(1->4)-beta-D-GlcNAc-(1->4)-alpha-D-GlcNAc-diphospho-di-trans,poly-cis-dolichol + GDP-alpha-D-mannose = an alpha-D-Man-(1->3)-beta-D-Man-(1->4)-beta-D-GlcNAc-(1->4)-alpha-D-GlcNAc-diphospho-di-trans,poly-cis-dolichol + GDP + H(+) [RHEA:29515]
  an alpha-D-Man-(1->3)-beta-D-Man-(1->4)-beta-D-GlcNAc-(1->4)-alpha-D-GlcNAc-diphospho-di-trans,poly-cis-dolichol + GDP-alpha-D-mannose = an alpha-D-Man-(1->3)-[alpha-D-Man-(1->6)]-beta-D-Man-(1->4)-beta-D-GlcNAc-(1->4)-alpha-D-GlcNAc-diphospho-di-trans,poly-cis-dolichol + GDP + H(+) [RHEA:29519]
Member: GDP-Man:Man3GlcNAc2-PP-dolichol alpha-1,2-mannosyltransferase (EC 2.4.1.131). Genes: BCR35DRAFT_325608 (A0A1Y2EZ40)
  an alpha-D-Man-(1->3)-[alpha-D-Man-(1->6)]-beta-D-Man-(1->4)-beta-D-GlcNAc-(1->4)-alpha-D-GlcNAc-diphospho-di-trans,poly-cis-dolichol + 2 GDP-alpha-D-mannose = an alpha-D-Man-(1->2)-alpha-D-Man-(1->2)-alpha-D-Man-(1->3)-[alpha-D-Man-(1->6)]-beta-D-Man-(1->4)-beta-D-GlcNAc-(1->4)-alpha-D-GlcNAc-diphospho-di-trans,poly-cis-dolichol + 2 GDP + 2 H(+) [RHEA:29523]
Member: dolichyl-P-Man:Man5GlcNAc2-PP-dolichol alpha-1,3-mannosyltransferase (EC 2.4.1.258). Genes: BCR35DRAFT_283888 (A0A1Y2DEW2)
  an alpha-D-Man-(1->2)-alpha-D-Man-(1->2)-alpha-D-Man-(1->3)-[alpha-D-Man-(1->6)]-beta-D-Man-(1->4)-beta-D-GlcNAc-(1->4)-alpha-D-GlcNAc-diphospho-di-trans,poly-cis-dolichol + a di-trans,poly-cis-dolichyl beta-D-mannosyl phosphate = an alpha-D-Man-(1->2)-alpha-D-Man-(1->2)-alpha-D-Man-(1->3)-[alpha-D-Man-(1->3)-alpha-D-Man-(1->6)]-beta-D-Man-(1->4)-beta-D-GlcNAc-(1->4)-alpha-D-GlcNAc-diphospho-di-trans,poly-cis-dolichol + a di-trans,poly-cis-dolichyl phosphate + H(+) [RHEA:29527]
Member: dolichyl-P-Man:Man7GlcNAc2-PP-dolichol alpha-1,6-mannosyltransferase (EC 2.4.1.260). Genes: BCR35DRAFT_289223 (A0A1Y2FYD5)
  an alpha-D-Man-(1->2)-alpha-D-Man-(1->2)-alpha-D-Man-(1->3)-[alpha-D-Man-(1->2)-alpha-D-Man-(1->3)-alpha-D-Man-(1->6)]-beta-D-Man-(1->4)-beta-D-GlcNAc-(1->4)-alpha-D-GlcNAc-diphospho-di-trans,poly-cis-dolichol + a di-trans,poly-cis-dolichyl beta-D-mannosyl phosphate = an alpha-D-Man-(1->2)-alpha-D-Man-(1->2)-alpha-D-Man-(1->3)-[alpha-D-Man-(1->2)-alpha-D-Man-(1->3)-[alpha-D-Man-(1->6)]-alpha-D-Man-(1->6)]-beta-D-Man-(1->4)-beta-D-GlcNAc-(1->4)-alpha-D-GlcNAc-diphospho-di-trans,poly-cis-dolichol + a di-trans,poly-cis-dolichyl phosphate + H(+) [RHEA:29535]
Member: dolichyl-P-Glc:Glc1Man9GlcNAc2-PP-dolichol alpha-1,3-glucosyltransferase (EC 2.4.1.265). Genes: BCR35DRAFT_262548 (A0A1Y2G2T0)
  an alpha-D-Glc-(1->3)-alpha-D-Man-(1->2)-alpha-D-Man-(1->2)-alpha-D-Man-(1->3)-[alpha-D-Man-(1->2)-alpha-D-Man-(1->3)-[alpha-D-Man-(1->2)-alpha-D-Man-(1->6)]-alpha-D-Man-(1->6)]-beta-D-Man-(1->4)-beta-D-GlcNAc-(1->4)-alpha-D-GlcNAc-diphospho-di-trans,poly-cis-dolichol + a di-trans,poly-cis-dolichyl beta-D-glucosyl phosphate = an alpha-D-Glc-(1->3)-alpha-D-Glc-(1->3)-alpha-D-Man-(1->2)-alpha-D-Man-(1->2)-alpha-D-Man-(1->3)-[alpha-D-Man-(1->2)-alpha-D-Man-(1->3)-[alpha-D-Man-(1->2)-alpha-D-Man-(1->6)]-alpha-D-Man-(1->6)]-beta-D-Man-(1->4)-beta-D-GlcNAc-(1->4)-alpha-D-GlcNAc-diphospho-di-trans,poly-cis-dolichol + a di-trans,poly-cis-dolichyl phosphate + H(+) [RHEA:31307]
Member: ditrans,polycis-polyprenyl diphosphate synthase [(2E,6E)-farnesyl diphosphate specific] (EC 2.5.1.87). Genes: BCR35DRAFT_352990 (A0A1Y2F288)
  n isopentenyl diphosphate + (2E,6E)-farnesyl diphosphate = a di-trans,poly-cis-polyprenyl diphosphate + n diphosphate [RHEA:53008]
Member: dolichyl-phosphate-mannose--protein mannosyltransferase (EC 2.4.1.109). Genes: BCR35DRAFT_301428 (A0A1Y2FX92)
  a di-trans,poly-cis-dolichyl beta-D-mannosyl phosphate + L-threonyl-[protein] = 3-O-(alpha-D-mannosyl)-L-threonyl-[protein] + a di-trans,poly-cis-dolichyl phosphate + H(+) [RHEA:53396]
  a di-trans,poly-cis-dolichyl beta-D-mannosyl phosphate + L-seryl-[protein] = 3-O-(alpha-D-mannosyl)-L-seryl-[protein] + a di-trans,poly-cis-dolichyl phosphate + H(+) [RHEA:17377]
Other members. Genes: BCR35DRAFT_311096 (A0A1Y2CES5), BCR35DRAFT_21515 (A0A1Y2CUF3), BCR35DRAFT_296649 (A0A1Y2D6C8), BCR35DRAFT_335428 (A0A1Y2DBB1), BCR35DRAFT_309624 (A0A1Y2DDP4), BCR35DRAFT_334070 (A0A1Y2EKW4), BCR35DRAFT_354440 (A0A1Y2ELL2), BCR35DRAFT_304153 (A0A1Y2FBI0), BCR35DRAFT_304112 (A0A1Y2FCA8), BCR35DRAFT_351128 (A0A1Y2FW99), BCR35DRAFT_301218 (A0A1Y2FXU1), BCR35DRAFT_298229 (A0A1Y2G473)
